Pathway: Sulfur relay system - Argopecten irradians (bay scallop)
KEGG pathway airr04122
Organism: Argopecten irradians (bay scallop) (Eukaryotes > Animals > other Protostomes > Mollusks)
The steps and any description are KEGG's general ones. This genome's genes are matched to them by orthology.
Class: Genetic Information Processing > Folding, sorting and degradation

Interactions and regulation (reference wiring, genes placed by orthology)
- Key: -> activation, -| inhibition, => induced expression, =| repressed expression, --- binding, -+- dissociation, ..> indirect effect, -/- lost interaction, ... state change.
- 138316123 [iscS] -> 138323412 [TST]/138332025 [TST]
- 138323412 [TST]/138332025 [TST] -> 138318699 [MOCS3]
- 138333554 [CTU1] -> 138313627 [CTU2]/138315119 [CTU2]
- 138316123 [iscS] -> 138318699 [MOCS3]
- 138321209 [URM1] -> 138318699 [MOCS3]
- 138333752 [MOCS2B]/138333757 [MOCS2B] --- 138318699 [MOCS3]

Genes
- 138316123: cysteine desulfurase-like [K04487; EC 2.8.1.7]
- 138323412: thiosulfate sulfurtransferase-like [K01011; EC 2.8.1.1, 2.8.1.2]
- 138332025: thiosulfate sulfurtransferase-like [K01011; EC 2.8.1.1, 2.8.1.2]
- 138321209: ubiquitin-related modifier 1-like [K12161]
- 138318699: adenylyltransferase and sulfurtransferase MOCS3-like [K11996; EC 2.7.7.80, 2.8.1.11]
- 138333554: cytoplasmic tRNA 2-thiolation protein 1-like [K14168; EC 2.7.7.-]
- 138313627: cytoplasmic tRNA 2-thiolation protein 2-like [K14169]
- 138315119: cytoplasmic tRNA 2-thiolation protein 2-like [K14169]
- 138333752: LOW QUALITY PROTEIN: molybdopterin synthase catalytic subunit-like [K03635; EC 2.8.1.12]
- 138333757: molybdopterin synthase catalytic subunit-like [K03635; EC 2.8.1.12]
